AMP biosynthesis via de novo pathway in Microthlaspi erraticum

Class: Purine metabolism. Proteins placed by automatic annotation (unreviewed entries).

Sub-pathway: AMP from IMP
Step 1 of 2: adenylosuccinate synthase (EC 6.3.4.4). Genes: PURA (MERR_LOCUS47847, A0A6D2L4S2)
  IMP + L-aspartate + GTP = N(6)-(1,2-dicarboxyethyl)-AMP + GDP + phosphate + 2 H(+) [RHEA:15753]
Step 2 of 2: adenylosuccinate lyase (EC 4.3.2.2). Genes: MERR_LOCUS39741 (A0A6D2LIW3)
  (2S)-2-[5-amino-1-(5-phospho-beta-D-ribosyl)imidazole-4-carboxamido]succinate = 5-amino-1-(5-phospho-beta-D-ribosyl)imidazole-4-carboxamide + fumarate [RHEA:23920]
  N(6)-(1,2-dicarboxyethyl)-AMP = fumarate + AMP [RHEA:16853]
